Organism: Sequoiadendron giganteum
Source: MapMan bin assignment (PLAZA 5.0)

Genes assigned to this bin (2):
- SEGI_36615
- SEGI_13903

MapMan bin: External stimuli response > pathogen > pattern-triggered immunity (PTI) network > bacterial elicitor response > FLS2-BAK1 flagellin receptor complex > flagellin receptor protein kinase component (FLS2)
Identifier: 26.9.1.1.1.1
Parent bin: External stimuli response > pathogen > pattern-triggered immunity (PTI) network > bacterial elicitor response > FLS2-BAK1 flagellin receptor complex
